oleate biosynthesis IV (anaerobic) in Saccharina japonica
Subsystem of sjapgem S.japonica carotenoid curated, a genome-scale metabolic model of Saccharina japonica. It holds 13 reactions and 19 genes.

1. 3-oxoacyl-[acyl-carrier-protein] synthase
   a (3Z)-dodec-3-enoyl-[acp] + a malonyl-[acp] + H+ → a (5Z)-3-oxo-tetradec-5-enoyl-[acp] + a holo-[acyl-carrier protein] + CO2  (cytosol)
   Genes: (SJ15983) or (SJ04443) or (SJ15984) or (SJ00005) or (SJ06617) or (SJ18059) or (SJ10624)

2. (5Z)-3-oxo-tetradec-5-enoyl-[acyl-carrier-protein] reductase
   a (5Z)-3-oxo-tetradec-5-enoyl-[acp] + NADPH + H+ → a (3R,5Z)-3-hydroxy-tetradec-5-enoyl-[acp] + NADP+  (cytosol)
   Genes: (SJ13014) or (SJ04229) or (SJ17743)

3. (3R,5Z)-3-hydroxy-tetradeca-5-enoyl-[acp] dehydratase
   a (3R,5Z)-3-hydroxy-tetradec-5-enoyl-[acp] → a (2E,5Z)-tetradeca-2,5-dienoyl-[acp] + H2O  (cytosol)
   Genes: SJ10275

4. (2E,5Z)-tetradeca-2,5-dienoyl-[acp] reductase
   H+ + a (2E,5Z)-tetradeca-2,5-dienoyl-[acp] + NADH → a (5Z)-tetradec-5-enoyl-[acp] + NAD+  (cytosol)
   Genes: (SJ03883) or (SJ00320)

5. 3-oxoacyl-[acyl-carrier-protein] synthase
   a (5Z)-tetradec-5-enoyl-[acp] + a malonyl-[acp] + H+ → a (7Z)-3-oxo-hexadec-7-enoyl-[acp] + a holo-[acyl-carrier protein] + CO2  (cytosol)
   Genes: (SJ15983) or (SJ04443) or (SJ15984) or (SJ00005) or (SJ06617) or (SJ18059) or (SJ10624)

6. 3-oxoacyl-[acyl-carrier-protein] reductase (NADPH)
   NADPH + H+ + a (7Z)-3-oxo-hexadec-7-enoyl-[acp] → NADP+ + a (3R,7Z)-3-hydroxy-hexadec-7-enoyl-[acp]  (cytosol)
   Genes: (SJ13014) or (SJ04229) or (SJ17743)

7. (3R,7Z)-3-hydroxy-hexadec-7-enoyl-[acp] dehydratase
   a (3R,7Z)-3-hydroxy-hexadec-7-enoyl-[acp] → a (2E,7Z)-hexadeca-2,7-dienoyl-[acp] + H2O  (cytosol)
   Genes: SJ10275

8. (2E,7Z)-hexadeca-2,7-dienoyl-[acp]
   a (2E,7Z)-hexadeca-2,7-dienoyl-[acp] + NADH + H+ → a (7Z)-hexadec-7-enoyl-[acp] + NAD+  (cytosol)
   Genes: (SJ03883) or (SJ00320)

9. 3-oxoacyl-[acyl-carrier-protein] synthase
   a (7Z)-hexadec-7-enoyl-[acp] + a malonyl-[acp] + H+ → CO2 + a (9Z)-3-oxo-octadec-9-enoyl-[acp] + a holo-[acyl-carrier protein]  (cytosol)
   Genes: (SJ15983) or (SJ04443) or (SJ15984) or (SJ00005) or (SJ06617) or (SJ18059) or (SJ10624)

10. (9Z)-3-oxo-octadec-9-enoyl-[acp] reductase
   a (9Z)-3-oxo-octadec-9-enoyl-[acp] + H+ + NADPH → a (3R,9Z)-3-hydroxy-octadec-9-enoyl-[acp] + NADP+  (cytosol)
   Genes: (SJ13014) or (SJ04229) or (SJ17743)

11. (3R,9Z)-3-hydroxy-octadec-9-enoyl-[acp] dehydratase
   a (3R,9Z)-3-hydroxy-octadec-9-enoyl-[acp] → H2O + a (2E,9Z)-octadeca-2,9-dienoyl-[acp]  (cytosol)
   Genes: SJ10275

12. (2E,9Z)-octadeca-2,9-dienoyl-[acp] reductase
   NADH + H+ + a (2E,9Z)-octadeca-2,9-dienoyl-[acp] → NAD+ + an oleoyl-[acp]  (cytosol)
   Genes: (SJ03883) or (SJ00320)

13. fatty acid synthase
   a (3R)-3-hydroxydodecanoyl-[acp] → a (2E)-dodec-2-enoyl-[acp] + H2O  (cytosol)
   Genes: (SJ06617) or (SJ03883) or (SJ18059) or (SJ10275) or (SJ10624) or (SJ19629) or (SJ04769) or (SJ00613) or (SJ00320) or (SJ06944) or (SJ06616) or (SJ04443) or (SJ13014) or (SJ11672) or (SJ15983) or (SJ17743)